# maker-scaffold8505-augustus-gene-0.23 targets

Organism: Eragrostis tef
Source: PlantRegMap
Method: promoter motif matches that lie in conserved elements or pass the FunTFBS conservation filter

Targets with a functional binding site (FunTFBS) (38):
maker-scaffold9493-snap-gene-0.17, maker-scaffold6237-snap-gene-0.35, maker-scaffold2435-augustus-gene-0.28, snap_masked-scaffold11546-abinit-gene-0.32, maker-scaffold5674-augustus-gene-0.34, maker-scaffold1860-snap-gene-0.41, maker-scaffold4489-snap-gene-1.23, snap_masked-scaffold1769-abinit-gene-1.9, maker-scaffold6342-snap-gene-0.39, maker-scaffold5766-snap-gene-0.30, augustus_masked-scaffold4627-abinit-gene-2.8, maker-scaffold2449-augustus-gene-0.33, maker-scaffold629-snap-gene-0.36, maker-scaffold10016-snap-gene-0.12, maker-scaffold14186-snap-gene-0.18, maker-scaffold8051-snap-gene-0.19, augustus_masked-scaffold11546-abinit-gene-0.1, maker-scaffold5475-snap-gene-0.31, augustus_masked-scaffold2904-abinit-gene-0.7, maker-scaffold3569-snap-gene-1.31, maker-scaffold2130-augustus-gene-2.29, augustus_masked-scaffold5368-abinit-gene-1.0, maker-scaffold3087-augustus-gene-0.40, maker-scaffold51-snap-gene-2.37, snap_masked-scaffold3223-abinit-gene-0.18,
maker-scaffold7292-augustus-gene-0.27, maker-scaffold12697-snap-gene-0.17, maker-scaffold1860-augustus-gene-0.34, maker-scaffold2628-snap-gene-2.21, maker-scaffold5455-augustus-gene-0.18, maker-scaffold7388-augustus-gene-1.32, maker-scaffold1104-snap-gene-1.37, augustus_masked-scaffold2435-abinit-gene-0.4, maker-scaffold8404-snap-gene-0.52, snap_masked-scaffold8404-abinit-gene-0.21, maker-scaffold1477-augustus-gene-0.22, maker-scaffold1727-snap-gene-0.42, maker-scaffold14472-snap-gene-0.32

Targets with a motif in a conserved element (55):
augustus_masked-scaffold271-abinit-gene-4.2, augustus_masked-scaffold3099-abinit-gene-1.5, augustus_masked-scaffold7134-abinit-gene-0.4, maker-scaffold10080-augustus-gene-0.39, maker-scaffold1084-augustus-gene-1.27, maker-scaffold11060-snap-gene-0.39, maker-scaffold12892-snap-gene-0.47, maker-scaffold13016-snap-gene-0.21, maker-scaffold1407-snap-gene-3.11, maker-scaffold1588-augustus-gene-0.18, maker-scaffold1622-augustus-gene-0.33, maker-scaffold1641-snap-gene-0.41, maker-scaffold2018-snap-gene-1.41, maker-scaffold213-augustus-gene-0.21, maker-scaffold2131-augustus-gene-0.20, maker-scaffold214-augustus-gene-0.35, maker-scaffold2176-augustus-gene-1.36, maker-scaffold232-augustus-gene-0.8, maker-scaffold2628-snap-gene-2.24, maker-scaffold280-snap-gene-1.36, maker-scaffold2893-augustus-gene-0.31, maker-scaffold3167-snap-gene-0.46, maker-scaffold3228-snap-gene-0.23, maker-scaffold3459-snap-gene-0.20, maker-scaffold3678-snap-gene-0.33,
maker-scaffold377-augustus-gene-0.17, maker-scaffold4359-augustus-gene-0.21, maker-scaffold4382-augustus-gene-0.33, maker-scaffold442-snap-gene-1.44, maker-scaffold4434-snap-gene-0.15, maker-scaffold460-snap-gene-1.43, maker-scaffold4711-snap-gene-0.15, maker-scaffold4928-snap-gene-0.34, maker-scaffold5208-augustus-gene-0.9, maker-scaffold5218-snap-gene-0.29, maker-scaffold5350-snap-gene-1.63, maker-scaffold5471-augustus-gene-1.28, maker-scaffold5471-snap-gene-0.37, maker-scaffold5751-augustus-gene-0.39, maker-scaffold5768-augustus-gene-2.13, maker-scaffold616-augustus-gene-2.44, maker-scaffold6441-snap-gene-0.27, maker-scaffold7579-snap-gene-0.3, maker-scaffold7979-augustus-gene-0.28, maker-scaffold7989-augustus-gene-1.31, maker-scaffold8505-augustus-gene-0.23, maker-scaffold926-snap-gene-1.17, maker-scaffold9786-augustus-gene-0.32, snap_masked-scaffold10273-abinit-gene-0.13, snap_masked-scaffold115-abinit-gene-0.11,
snap_masked-scaffold12872-abinit-gene-0.19, snap_masked-scaffold6051-abinit-gene-0.16, snap_masked-scaffold6345-abinit-gene-1.11, snap_masked-scaffold7874-abinit-gene-0.17, snap_masked-scaffold9268-abinit-gene-0.23
